Photobacterium_phosphoreum_S49_bc44_testmultiplegenomes (TheMEMOLab/SalmonMicrobialGenomeAtlas_SMGA): Pyruvate metabolism
Organism: Photobacterium phosphoreum
26 reactions and 44 genes.

reaction | equation | compartment | EC | gene rule | PMID
aldehyde dehydrogenase (aminoacetaldehyde, nad[c]) | Aminoacetaldehyde + H2O + NAD+ <=> Glycine + 2 H+ + NADH | cytosol | - | Photobacterium_phosphoreum_S49_bc44__testmultiplegenomes.RAST.CDS.3443 | -
alcohol dehydrogenase (glycerol) | D-Glyceraldehyde + H+ + NADH <=> Glycerol + NAD+ | cytosol | 1.1.1.21, 1.1.1.72 | Photobacterium_phosphoreum_S49_bc44__testmultiplegenomes.RAST.CDS.834 or Photobacterium_phosphoreum_S49_bc44__testmultiplegenomes.RAST.CDS.785 or Photobacterium_phosphoreum_S49_bc44__testmultiplegenomes.RAST.CDS.835 or Photobacterium_phosphoreum_S49_bc44__testmultiplegenomes.RAST.CDS.2424 or Photobacterium_phosphoreum_S49_bc44__testmultiplegenomes.RAST.CDS.4125 or Photobacterium_phosphoreum_S49_bc44__testmultiplegenomes.RAST.CDS.2419 | -
Alcohol Dehydrogenase (D-Lactaldehyde) | (R)-lactaldehyde + NAD+ => H+ + methylglyoxal + NADH | cytosol | - | Photobacterium_phosphoreum_S49_bc44__testmultiplegenomes.RAST.CDS.1563 | -
Aldose Reductase (Methylglyoxal) | H+ + methylglyoxal + NADPH => hydroxyacetone + NADP+ | cytosol | 1.1.1, 1.1.1.- | Photobacterium_phosphoreum_S49_bc44__testmultiplegenomes.RAST.CDS.4392 | -
Lactoylglutathione Lyase | Reduced glutathione + methylglyoxal => (R)-S-lactoylglutathionate(1-) | cytosol | 4.4.1.5 | Photobacterium_phosphoreum_S49_bc44__testmultiplegenomes.RAST.CDS.3319 or Photobacterium_phosphoreum_S49_bc44__testmultiplegenomes.RAST.CDS.4734 | -
Hydroxyacylglutathione Hydrolase | H2O + (R)-S-lactoylglutathionate(1-) => Reduced glutathione + H+ + D-lactate | cytosol | 3.1.2.6 | Photobacterium_phosphoreum_S49_bc44__testmultiplegenomes.RAST.CDS.2623 or Photobacterium_phosphoreum_S49_bc44__testmultiplegenomes.RAST.CDS.2622 | -
D-Lactate Dehydrogenase | D-lactate + NAD+ <=> H+ + NADH + Pyruvate | cytosol | 1.1.1.28 | Photobacterium_phosphoreum_S49_bc44__testmultiplegenomes.RAST.CDS.3084 | -
2-aceto-2-hydroxybutanoate synthase | 2-Oxobutanoate + H+ + Pyruvate => (S)-2-Aceto-2-hydroxybutanoate + CO2 | cytosol | 2.2.1.6 | Photobacterium_phosphoreum_S49_bc44__testmultiplegenomes.RAST.CDS.3232 or (Photobacterium_phosphoreum_S49_bc44__testmultiplegenomes.RAST.CDS.1541 or Photobacterium_phosphoreum_S49_bc44__testmultiplegenomes.RAST.CDS.1871) or (Photobacterium_phosphoreum_S49_bc44__testmultiplegenomes.RAST.CDS.1872 or Photobacterium_phosphoreum_S49_bc44__testmultiplegenomes.RAST.CDS.1540) | -
pyruvate dehydrogenase | CoA + NAD+ + Pyruvate => Acetyl-CoA + CO2 + NADH | cytosol | 1.2.1, 1.2.1.51, 1.2.4.1 | Photobacterium_phosphoreum_S49_bc44__testmultiplegenomes.RAST.CDS.2355 or Photobacterium_phosphoreum_S49_bc44__testmultiplegenomes.RAST.CDS.2357 or Photobacterium_phosphoreum_S49_bc44__testmultiplegenomes.RAST.CDS.2356 | -
acetaldehyde dehydrogenase (acetylating) | Acetaldehyde + CoA + NAD+ <=> Acetyl-CoA + H+ + NADH | cytosol | 1.2.1.10 | (Photobacterium_phosphoreum_S49_bc44__testmultiplegenomes.RAST.CDS.785 or Photobacterium_phosphoreum_S49_bc44__testmultiplegenomes.RAST.CDS.834 or Photobacterium_phosphoreum_S49_bc44__testmultiplegenomes.RAST.CDS.2424 or Photobacterium_phosphoreum_S49_bc44__testmultiplegenomes.RAST.CDS.835 or Photobacterium_phosphoreum_S49_bc44__testmultiplegenomes.RAST.CDS.2419 or Photobacterium_phosphoreum_S49_bc44__testmultiplegenomes.RAST.CDS.4125) or (Photobacterium_phosphoreum_S49_bc44__testmultiplegenomes.RAST.CDS.834 or Photobacterium_phosphoreum_S49_bc44__testmultiplegenomes.RAST.CDS.835) | -
Acetyl-CoA:carbon-dioxide ligase (ADP-forming) | Acetyl-CoA + Carboxybiotin-carboxyl-carrier protein => Holocarboxylase (biotin covalent bound to Lys residue of apoC) + Malonyl-CoA | cytosol | - | (Photobacterium_phosphoreum_S49_bc44__testmultiplegenomes.RAST.CDS.2605 or Photobacterium_phosphoreum_S49_bc44__testmultiplegenomes.RAST.CDS.2606) and Photobacterium_phosphoreum_S49_bc44__testmultiplegenomes.RAST.CDS.2857 | -
phosphotransacetylase | Acetyl-CoA + phosphate <=> Acetyl phosphate + CoA | cytosol | 2.3.1.8 | Photobacterium_phosphoreum_S49_bc44__testmultiplegenomes.RAST.CDS.2725 | -
acetate kinase | Acetate + ATP <=> Acetyl phosphate + ADP | cytosol | 2.7.2.1, 2.7.2.15 | Photobacterium_phosphoreum_S49_bc44__testmultiplegenomes.RAST.CDS.4082 or Photobacterium_phosphoreum_S49_bc44__testmultiplegenomes.RAST.CDS.2726 or Photobacterium_phosphoreum_S49_bc44__testmultiplegenomes.RAST.CDS.4081 | -
acylphosphatase (2) | Acetyl phosphate + H2O => Acetate + H+ + phosphate | cytosol | 3.6.1.7 | Photobacterium_phosphoreum_S49_bc44__testmultiplegenomes.RAST.CDS.3285 or Photobacterium_phosphoreum_S49_bc44__testmultiplegenomes.RAST.CDS.4363 | -
pyruvate formate lyase | CoA + Pyruvate => Acetyl-CoA + Formate | cytosol | 2.3.1.54 | Photobacterium_phosphoreum_S49_bc44__testmultiplegenomes.RAST.CDS.2746 | -
Formate-hydrogen lyase | Formate + H+ => CO2 + Hydrogen | cytosol | - | Photobacterium_phosphoreum_S49_bc44__testmultiplegenomes.RAST.CDS.4349 or Photobacterium_phosphoreum_S49_bc44__testmultiplegenomes.RAST.CDS.4351 or Photobacterium_phosphoreum_S49_bc44__testmultiplegenomes.RAST.CDS.4350 or (Photobacterium_phosphoreum_S49_bc44__testmultiplegenomes.RAST.CDS.4352 or Photobacterium_phosphoreum_S49_bc44__testmultiplegenomes.RAST.CDS.4353) | -
pyruvate decarboxylase | H+ + Pyruvate => Acetaldehyde + CO2 | cytosol | 4.1.1.1 | Photobacterium_phosphoreum_S49_bc44__testmultiplegenomes.RAST.CDS.4072 | -
D-lactate dehydrogenase | D-lactate + Ubiquinone-8 => Pyruvate + Ubiquinol-8 | cytosol | - | Photobacterium_phosphoreum_S49_bc44__testmultiplegenomes.RAST.CDS.3084 | -
alcohol dehydrogenase Propanal | H+ + NADH + Propanal <=> NAD+ + 1-Propanol | cytosol | - | Photobacterium_phosphoreum_S49_bc44__testmultiplegenomes.RAST.CDS.785 or Photobacterium_phosphoreum_S49_bc44__testmultiplegenomes.RAST.CDS.834 or Photobacterium_phosphoreum_S49_bc44__testmultiplegenomes.RAST.CDS.2424 or Photobacterium_phosphoreum_S49_bc44__testmultiplegenomes.RAST.CDS.835 or Photobacterium_phosphoreum_S49_bc44__testmultiplegenomes.RAST.CDS.2419 or Photobacterium_phosphoreum_S49_bc44__testmultiplegenomes.RAST.CDS.4125 | -
Lactaldehyde Dehydrogenase | H2O + (S)-lactaldehyde + NAD+ => 2 H+ + L-lactate + NADH | cytosol | 1.2.1.22 | Photobacterium_phosphoreum_S49_bc44__testmultiplegenomes.RAST.CDS.4140 | -
L-Lactate dehydrogenase, irreversible | 2 Ferricytochrome c + L-lactate => 2 Ferrocytochrome C + 2 H+ + Pyruvate | cytosol | - | Photobacterium_phosphoreum_S49_bc44__testmultiplegenomes.RAST.CDS.198 | -
L-Lactate dehydrogenase (ubiquinone) | L-lactate + Ubiquinone-8 => Pyruvate + Ubiquinol-8 | cytosol | 1.1.2.3 | Photobacterium_phosphoreum_S49_bc44__testmultiplegenomes.RAST.CDS.198 | -
L-Lactate dehydrogenase (menaquinone) | L-lactate + Menaquinone 8 => Menaquinol 8 + Pyruvate | cytosol | 1.1.2.3 | Photobacterium_phosphoreum_S49_bc44__testmultiplegenomes.RAST.CDS.198 | -
phosphoenolpyruvate carboxylase, reversible | H+ + Oxaloacetate + phosphate <=> CO2 + H2O + Phosphoenolpyruvate | cytosol | - | Photobacterium_phosphoreum_S49_bc44__testmultiplegenomes.RAST.CDS.2146 or Photobacterium_phosphoreum_S49_bc44__testmultiplegenomes.RAST.CDS.2147 | -
Dihydroxyacetone phosphotransferase | glycerone + Phosphoenolpyruvate => Dihydroxyacetone phosphate + Pyruvate | cytosol | 2.7.1.121 | Photobacterium_phosphoreum_S49_bc44__testmultiplegenomes.RAST.CDS.1124 | -
Methylglyoxal Synthase | Dihydroxyacetone phosphate => methylglyoxal + phosphate | cytosol | 4.2.3.3 | Photobacterium_phosphoreum_S49_bc44__testmultiplegenomes.RAST.CDS.3108 | -

Genes: Photobacterium_phosphoreum_S49_bc44__testmultiplegenomes.RAST.CDS.3443, Photobacterium_phosphoreum_S49_bc44__testmultiplegenomes.RAST.CDS.785, Photobacterium_phosphoreum_S49_bc44__testmultiplegenomes.RAST.CDS.834, Photobacterium_phosphoreum_S49_bc44__testmultiplegenomes.RAST.CDS.2424, Photobacterium_phosphoreum_S49_bc44__testmultiplegenomes.RAST.CDS.835, Photobacterium_phosphoreum_S49_bc44__testmultiplegenomes.RAST.CDS.2419, Photobacterium_phosphoreum_S49_bc44__testmultiplegenomes.RAST.CDS.4125, Photobacterium_phosphoreum_S49_bc44__testmultiplegenomes.RAST.CDS.2605, Photobacterium_phosphoreum_S49_bc44__testmultiplegenomes.RAST.CDS.2606, Photobacterium_phosphoreum_S49_bc44__testmultiplegenomes.RAST.CDS.2857, Photobacterium_phosphoreum_S49_bc44__testmultiplegenomes.RAST.CDS.3232, Photobacterium_phosphoreum_S49_bc44__testmultiplegenomes.RAST.CDS.1541, Photobacterium_phosphoreum_S49_bc44__testmultiplegenomes.RAST.CDS.1871, Photobacterium_phosphoreum_S49_bc44__testmultiplegenomes.RAST.CDS.1872, Photobacterium_phosphoreum_S49_bc44__testmultiplegenomes.RAST.CDS.1540, Photobacterium_phosphoreum_S49_bc44__testmultiplegenomes.RAST.CDS.4082, Photobacterium_phosphoreum_S49_bc44__testmultiplegenomes.RAST.CDS.2726, Photobacterium_phosphoreum_S49_bc44__testmultiplegenomes.RAST.CDS.4081, Photobacterium_phosphoreum_S49_bc44__testmultiplegenomes.RAST.CDS.3285, Photobacterium_phosphoreum_S49_bc44__testmultiplegenomes.RAST.CDS.4363, Photobacterium_phosphoreum_S49_bc44__testmultiplegenomes.RAST.CDS.1563, Photobacterium_phosphoreum_S49_bc44__testmultiplegenomes.RAST.CDS.4392, Photobacterium_phosphoreum_S49_bc44__testmultiplegenomes.RAST.CDS.1124, Photobacterium_phosphoreum_S49_bc44__testmultiplegenomes.RAST.CDS.4349, Photobacterium_phosphoreum_S49_bc44__testmultiplegenomes.RAST.CDS.4351, Photobacterium_phosphoreum_S49_bc44__testmultiplegenomes.RAST.CDS.4350, Photobacterium_phosphoreum_S49_bc44__testmultiplegenomes.RAST.CDS.4352, Photobacterium_phosphoreum_S49_bc44__testmultiplegenomes.RAST.CDS.4353, Photobacterium_phosphoreum_S49_bc44__testmultiplegenomes.RAST.CDS.2623, Photobacterium_phosphoreum_S49_bc44__testmultiplegenomes.RAST.CDS.2622, Photobacterium_phosphoreum_S49_bc44__testmultiplegenomes.RAST.CDS.4140, Photobacterium_phosphoreum_S49_bc44__testmultiplegenomes.RAST.CDS.3084, Photobacterium_phosphoreum_S49_bc44__testmultiplegenomes.RAST.CDS.3319, Photobacterium_phosphoreum_S49_bc44__testmultiplegenomes.RAST.CDS.4734, Photobacterium_phosphoreum_S49_bc44__testmultiplegenomes.RAST.CDS.198, Photobacterium_phosphoreum_S49_bc44__testmultiplegenomes.RAST.CDS.3108, Photobacterium_phosphoreum_S49_bc44__testmultiplegenomes.RAST.CDS.2355, Photobacterium_phosphoreum_S49_bc44__testmultiplegenomes.RAST.CDS.2357, Photobacterium_phosphoreum_S49_bc44__testmultiplegenomes.RAST.CDS.2356, Photobacterium_phosphoreum_S49_bc44__testmultiplegenomes.RAST.CDS.2746, Photobacterium_phosphoreum_S49_bc44__testmultiplegenomes.RAST.CDS.2146, Photobacterium_phosphoreum_S49_bc44__testmultiplegenomes.RAST.CDS.2147, Photobacterium_phosphoreum_S49_bc44__testmultiplegenomes.RAST.CDS.2725, Photobacterium_phosphoreum_S49_bc44__testmultiplegenomes.RAST.CDS.4072